Monobactam biosynthesis - Devosia salina
KEGG pathway dsal00261
Organism: Devosia salina (Prokaryotes > Bacteria > Alphaproteobacteria > Devosia)
The steps and any description are KEGG's general ones. This genome's genes are matched to them by orthology.
Class: Metabolism > Biosynthesis of other secondary metabolites

Reactions:
* L-Aspartate => 4-Phospho-L-aspartate. ATP + L-Aspartate <=> ADP + 4-Phospho-L-aspartate (R00480, EC 2.7.2.4). Catalysed by aspartate kinase: K1X15_04300, K1X15_17630.
* Sulfate => Adenylyl sulfate. ATP + Sulfate <=> Diphosphate + Adenylyl sulfate (R00529, EC 2.7.7.4). Catalysed by bifunctional enzyme CysN/CysC: cysN (K1X15_10090), cysN (K1X15_10465); sulfate adenylyltransferase subunit 2: cysD (K1X15_10095), cysD (K1X15_10470).
* Pyruvate + L-Aspartate 4-semialdehyde => (2S,4S)-4-Hydroxy-2,3,4,5-tetrahydrodipicolinate. L-Aspartate 4-semialdehyde + Pyruvate <=> (2S,4S)-4-Hydroxy-2,3,4,5-tetrahydrodipicolinate + H2O (R10147, EC 4.3.3.7). Catalysed by 4-hydroxy-tetrahydrodipicolinate synthase: K1X15_03580, dapA (K1X15_06065), K1X15_10315, K1X15_12910.
* (2S,4S)-4-Hydroxy-2,3,4,5-tetrahydrodipicolinate => 2,3,4,5-Tetrahydrodipicolinate. 2,3,4,5-Tetrahydrodipicolinate + NAD+ + H2O <=> (2S,4S)-4-Hydroxy-2,3,4,5-tetrahydrodipicolinate + NADH + H+ (R04198, EC 1.17.1.8). Catalysed by 4-hydroxy-tetrahydrodipicolinate reductase: dapB (K1X15_20165).
* (2S,4S)-4-Hydroxy-2,3,4,5-tetrahydrodipicolinate => 2,3,4,5-Tetrahydrodipicolinate. 2,3,4,5-Tetrahydrodipicolinate + NADP+ + H2O <=> (2S,4S)-4-Hydroxy-2,3,4,5-tetrahydrodipicolinate + NADPH + H+ (R04199, EC 1.17.1.8). Catalysed by 4-hydroxy-tetrahydrodipicolinate reductase: dapB.

Other genes on the map:
* K1X15_19465: aspartate-semialdehyde dehydrogenase [K00133; EC 1.2.1.11]
